Fatty acid beta-oxidation in Escherichia coli 55989

Class: Lipid metabolism. Proteins placed by automatic annotation (unreviewed entries).

Member: long-chain-acyl-CoA dehydrogenase (EC 1.3.8.8); medium-chain acyl-CoA dehydrogenase (EC 1.3.8.7). Genes: fadE (EC55989_0245, B7LHF2)
  a long-chain 2,3-saturated fatty acyl-CoA + oxidized [electron-transfer flavoprotein] + H(+) = a long-chain (2E)-enoyl-CoA + reduced [electron-transfer flavoprotein] [RHEA:17721]
  a medium-chain 2,3-saturated fatty acyl-CoA + oxidized [electron-transfer flavoprotein] + H(+) = a medium-chain (2E)-enoyl-CoA + reduced [electron-transfer flavoprotein] [RHEA:14477]
Member: acetyl-CoA C-acyltransferase (EC 2.3.1.16). Genes: fadA (EC55989_4320, B7L9A6)
  an acyl-CoA + acetyl-CoA = a 3-oxoacyl-CoA + CoA [RHEA:21564]
